MapMan bin: Protein homeostasis > ubiquitin-proteasome system > ubiquitin-fold protein conjugation > ubiquitin conjugation (ubiquitylation) > ubiquitin-ligase E3 activities > RING-domain E3 ligase activities > E3 ubiquitin ligase (SNIPER)
Species: Citrus clementina
Database: MapMan bin assignment (PLAZA 5.0)
Identifier: 19.2.2.1.4.3.9
Parent bin: Protein homeostasis > ubiquitin-proteasome system > ubiquitin-fold protein conjugation > ubiquitin conjugation (ubiquitylation) > ubiquitin-ligase E3 activities > RING-domain E3 ligase activities

Genes assigned to this bin (1):
- LOC18043511 (E3 ubiquitin-protein ligase MPSR1)
